A KEGG organism pathway
Organism: Trematomus bernacchii (emerald rockcod) (Eukaryotes > Animals > Fishes > other Teleostei)
Derived from the reference map by orthology, which does not show that the pathway is active here.

Genes
117487801: dynactin subunit 1-like isoform X1 [K04648]
dctn1b (117493907): dynactin subunit 1 isoform X1 [K04648]
117472993: actin beta/gamma 1 [K05692]
actb1 (117481558): LOW QUALITY PROTEIN: actin, cytoplasmic 1 [K05692]
117492174: actin, cytoplasmic 1 [K05692]
117492175: actin, cytoplasmic 1-like [K05692]
myl1 (117485689): myosin light chain 1 [K05738]
tnnc1a (117479364): troponin C, slow skeletal and cardiac muscles [K05865]
tnnc1b (117491120): troponin C, slow skeletal and cardiac muscles [K05865]
117471267: tubulin alpha-1B chain-like [K07374]
117471704: tubulin alpha-1B chain-like [K07374]
117471712: tubulin alpha-1B chain-like [K07374]
117471721: tubulin alpha-1B chain-like [K07374]
117471728: tubulin alpha-1B chain-like [K07374]
117471834: tubulin alpha-1B chain-like [K07374]
117471842: tubulin alpha-1B chain-like isoform X1 [K07374]
117471921: tubulin alpha-1B chain-like [K07374]
117472174: tubulin alpha chain-like [K07374]
117474587: tubulin alpha-1B chain-like isoform X1 [K07374]
117475819: tubulin alpha chain-like [K07374]
117477419: tubulin alpha-4A chain-like [K07374]
117477563: LOW QUALITY PROTEIN: putative tubulin-like protein alpha-4B [K07374]
117479773: tubulin alpha-1B chain-like [K07374]
117479774: tubulin alpha-1C chain-like [K07374]
117479837: tubulin alpha-1B chain-like [K07374]
117479961: tubulin alpha chain-like [K07374]
117479962: tubulin alpha chain-like [K07374]
117479980: tubulin alpha chain-like [K07374]
117480622: tubulin alpha chain-like [K07374]
117481468: tubulin alpha-1B chain-like [K07374]
117481470: tubulin alpha-1B chain-like [K07374]
117482460: tubulin alpha chain-like [K07374]
117482467: tubulin alpha-1B chain-like [K07374]
117482482: tubulin alpha-1B chain-like [K07374]
117483372: tubulin alpha-1B chain-like [K07374]
117483373: tubulin alpha-1C chain-like [K07374]
117483376: tubulin alpha-1B chain-like [K07374]
117483377: tubulin alpha chain isoform X1 [K07374]
117483378: tubulin alpha-1B chain-like [K07374]
117483379: tubulin alpha chain-like [K07374]
117485570: tubulin alpha chain-like [K07374]
117485655: tubulin alpha chain-like [K07374]
117485724: tubulin alpha chain [K07374]
117487586: tubulin alpha-1B chain-like [K07374]
117487597: tubulin alpha-1B chain-like [K07374]
117487599: tubulin alpha-1B chain-like [K07374]
117487606: tubulin alpha chain-like [K07374]
117487607: tubulin alpha-1B chain-like [K07374]
117492176: tubulin alpha chain-like [K07374]
117492465: tubulin alpha chain-like [K07374]
117493590: tubulin alpha chain-like [K07374]
117493591: tubulin alpha chain-like [K07374]
117493593: tubulin alpha chain-like [K07374]
117493768: tubulin alpha chain-like [K07374]
117494192: tubulin alpha-1B chain-like [K07374]
117494377: tubulin alpha-1C chain-like [K07374]
117496011: tubulin alpha-1B chain-like [K07374]
117499038: tubulin alpha-1C chain isoform X1 [K07374]
117474613: tubulin beta-4B chain-like [K07375]
tubb5 (117477316): tubulin beta-5 chain [K07375]
117481897: tubulin beta-1 chain-like [K07375]
117481911: tubulin beta-1 chain-like [K07375]
117482343: tubulin beta-1 chain-like [K07375]
117485983: tubulin beta chain-like isoform X1 [K07375]
117486722: tubulin beta-1 chain-like [K07375]
117486726: tubulin beta-1 chain-like [K07375]
117486728: tubulin beta-1 chain-like [K07375]
117486729: tubulin beta-4B chain-like [K07375]
117486731: tubulin beta-1 chain [K07375]
117486765: tubulin beta-1 chain-like [K07375]
117487647: tubulin beta-4 chain [K07375]
117488270: tubulin beta-2A chain isoform X1 [K07375]
tubb1 (117489509): tubulin beta-1 chain [K07375]
117491026: tubulin beta-1 chain [K07375]
117497907: tubulin beta-1 chain-like [K07375]
myo3b (117481294): myosin-IIIb [K08834; EC 2.7.11.1]
myo3a (117497963): myosin-IIIa [K08834; EC 2.7.11.1]
117469466: tropomyosin 3 [K09290]
tpm3 (117479238): tropomyosin 3 [K09290]
myl2b (117484785): myosin, light chain 2b, regulatory, cardiac, slow [K10351]
myl2a (117486540): myosin regulatory light chain 2, ventricular/cardiac muscle isoform isoform X1 [K10351]
117479995: myosin-10-like isoform X1 [K10352]
117480000: myosin-9-like isoform X1 [K10352]
117481588: myosin-10 isoform X1 [K10352]
117482250: myosin-9-like [K10352]
myh11a (117482563): myosin-11a isoform X1 [K10352]
117493603: myosin-11-like isoform X1 [K10352]
117478450: actin, alpha skeletal muscle [K10354]
myo1ca (117468841): unconventional myosin-Ic isoform X1 [K10356]
myo1ea (117471330): LOW QUALITY PROTEIN: unconventional myosin-Ie [K10356]
myo1d (117473689): unconventional myosin-Id [K10356]
117475806: unconventional myosin-Ie-like [K10356]
myo1ha (117476009): unconventional myosin-Ih [K10356]
myo1hb (117476576): unconventional myosin-Ih [K10356]
117477012: LOW QUALITY PROTEIN: unconventional myosin-Ic-like [K10356]
myo1g (117477642): unconventional myosin-Ig [K10356]
myo1b (117485609): unconventional myosin-Ib isoform X1 [K10356]
myo1f (117495722): unconventional myosin-If isoform X1 [K10356]
myo5b (117470126): unconventional myosin-Vb isoform X1 [K10357]
myo5aa (117471550): LOW QUALITY PROTEIN: unconventional myosin-Va [K10357]
117491895: unconventional myosin-Va-like isoform X1 [K10357]
myo5c (117491897): unconventional myosin-Vc isoform X1 [K10357]
si:dkey-110c1.10 (117495084): unconventional myosin-Vb [K10357]
myo6b (117476913): myosin VIb isoform X1 [K10358]
117477167: unconventional myosin-VI-like isoform X1 [K10358]
117469904: unconventional myosin-VIIa-like [K10359]
myo7aa (117484333): myosin VIIAa [K10359]
myo9aa (117471418): unconventional myosin-IXAa isoform X1 [K10360]
myo9bl (117497752): LOW QUALITY PROTEIN: unconventional myosin-IXb [K10360]
117481575: unconventional myosin-XV-like [K10361]
myo15b (117484699): unconventional myosin-XV [K10361]
myo15aa (117492153): LOW QUALITY PROTEIN: unconventional myosin-XV [K10361]
myo18ab (117468730): unconventional myosin-XVIIIa isoform X1 [K10362]
117470053: unconventional myosin-XVIIIa-like [K10362]
117470649: unconventional myosin-XVIIIb-like [K10362]
117477236: F-actin-capping protein subunit alpha-2-like [K10364]
117479180: F-actin-capping protein subunit alpha-2 [K10364]
capza1a (117489739): F-actin-capping protein subunit alpha-1a [K10364]
capza1b (117494025): F-actin-capping protein subunit alpha-1b [K10364]
capzb (117490001): F-actin-capping protein subunit beta isoform X1 [K10365]
117471739: tropomyosin alpha-1 chain-like isoform X1 [K10373]
117486659: tropomyosin alpha-1 chain-like [K10373]
tpm1 (117491868): tropomyosin alpha-1 chain isoform X1 [K10373]
tpm2 (117478861): tropomyosin 2 [K10374]
tpm4a (117495648): tropomyosin 4 [K10375]
117500267: tropomyosin 4 [K10375]
tubg1 (117493260): tubulin gamma-1 chain [K10389]
tubd1 (117470101): LOW QUALITY PROTEIN: tubulin delta chain [K10390]
tube1 (117498607): tubulin epsilon chain [K10391]
117480836: kinesin family member 1 [K10392]
kif1ab (117488503): kinesin family member 1 [K10392]
kif1aa (117491074): kinesin family member 1 [K10392]
kif1b (117494393): kinesin family member 1 [K10392]
kif2a (117476065): kinesin-like protein KIF2A isoform X1 [K10393]
117476328: LOW QUALITY PROTEIN: kinesin-like protein KIF2A [K10393]
kif2c (117489042): LOW QUALITY PROTEIN: kinesin-like protein KIF2C [K10393]
kif3a (117475185): kinesin-like protein KIF3A isoform X1 [K10394]
kif4 (117499713): kinesin family member 4 [K10395]
117479622: LOW QUALITY PROTEIN: kinesin-1 heavy chain-like [K10396; EC 5.6.1.3]
117486348: kinesin heavy chain-like [K10396; EC 5.6.1.3]
kif5ab (117489689): kinesin heavy chain [K10396; EC 5.6.1.3]
kif5aa (117494457): kinesin family member 5Aa isoform X1 [K10396; EC 5.6.1.3]
117500181: LOW QUALITY PROTEIN: kinesin-1 heavy chain-like [K10396; EC 5.6.1.3]
kif6 (117477099): kinesin family member 6/9 [K10397]
kif9 (117496792): kinesin family member 6/9 [K10397]
kif11 (117487245): kinesin-like protein KIF11 [K10398]
kif15 (117478845): kinesin family member 15 [K10400]
kif18a (117471777): kinesin family member 18A [K10401]
117468663: LOW QUALITY PROTEIN: kinesin-like protein KIF20B [K10402]
zgc:56231 (117483914): kinesin-like protein KIF20A [K10402]
kif20a (117490478): LOW QUALITY PROTEIN: kinesin-like protein KIF20A [K10402]
117491185: kinesin-like protein KIF20B [K10402]
kif22 (117473700): kinesin family member 22 [K10403]
kif26ba (117471273): kinesin family member 26 [K10404]
kif26ab (117479195): kinesin family member 26 [K10404]
117496580: kinesin family member 26 [K10404]
kif26bb (117498507): kinesin family member 26 [K10404]
kifc1 (117478408): kinesin-like protein KIFC1 [K10405; EC 5.6.1.4]
117473057: kinesin family member C2/C3 [K10406]
si:ch211-257p13.3 (117480704): kinesin family member C2/C3 [K10406]
kifc3 (117485348): kinesin family member C2/C3 [K10406]
klc3 (117471087): kinesin light chain [K10407]
klc1a (117477115): kinesin light chain [K10407]
klc2 (117498131): kinesin light chain [K10407]
klc1b (117499971): kinesin light chain [K10407]
117475341: LOW QUALITY PROTEIN: dynein heavy chain 1, axonemal-like [K10408]
117475344: LOW QUALITY PROTEIN: dynein heavy chain 1, axonemal-like [K10408]
dnah3 (117478079): dynein heavy chain 3, axonemal [K10408]
dnah12 (117479365): LOW QUALITY PROTEIN: dynein heavy chain 12, axonemal [K10408]
si:dkey-233k19.3 (117480395): LOW QUALITY PROTEIN: dynein heavy chain 11, axonemal [K10408]
dnah5 (117480714): dynein heavy chain 5, axonemal isoform X1 [K10408]
dnah6 (117480736): dynein heavy chain 6, axonemal [K10408]
dnah5l (117484255): dynein heavy chain 5, axonemal [K10408]
dnah7 (117485875): LOW QUALITY PROTEIN: dynein heavy chain 7, axonemal [K10408]
dnah2 (117487821): LOW QUALITY PROTEIN: dynein heavy chain 2, axonemal [K10408]
dnah10 (117496825): dynein heavy chain 10, axonemal [K10408]
117500088: dynein heavy chain 8, axonemal-like [K10408]
117486483: dynein intermediate chain 1, axonemal-like [K10409]
117486484: dynein intermediate chain 1, axonemal-like [K10409]
dnali1 (117500564): axonemal dynein light intermediate polypeptide 1 isoform X1 [K10410]
dnal1 (117486683): dynein light chain 1, axonemal [K10411]
117484382: dynein light chain 4, axonemal [K10412]
dync1h1 (117489686): cytoplasmic dynein 1 heavy chain 1 [K10413]
dync2h1 (117470345): cytoplasmic dynein 2 heavy chain 1 isoform X1 [K10414]
dync1i1a (117478390): cytoplasmic dynein 1 intermediate chain 1 isoform X1 [K10415]
117481277: cytoplasmic dynein 1 intermediate chain 2-like isoform X1 [K10415]
117488528: cytoplasmic dynein 1 intermediate chain 2-like isoform X1 [K10415]
dync1li2 (117471872): cytoplasmic dynein 1 light intermediate chain 2 isoform X1 [K10416]
dync1li1 (117478210): LOW QUALITY PROTEIN: cytoplasmic dynein 1 light intermediate chain 1 [K10416]
dync2li1 (117499787): cytoplasmic dynein 2 light intermediate chain 1 [K10417]
dynll2a (117468883): dynein, light chain, LC8-type 2a [K10418]
dynll1 (117473066): dynein light chain 1, cytoplasmic [K10418]
dynll2b (117490759): dynein, light chain, LC8-type 2b [K10418]
dynlrb1 (117487170): dynein light chain roadblock-type 1 [K10419]
117491683: dynein light chain roadblock-type 2-like [K10419]
117485782: dynein light chain Tctex-type 3-like [K10420]
117486804: dynein light chain Tctex-type 3-like [K10420]
dynlt1 (117493134): dynein light chain Tctex-type 1 [K10420]
dctn2 (117489605): dynactin subunit 2 isoform X1 [K10424]
117494734: dynactin subunit 3-like [K10425]
dctn3 (117494822): dynactin subunit 3 [K10425]
dctn4 (117475141): dynactin subunit 4 [K10426]
dctn5 (117493355): dynactin subunit 5 [K10427]
117481697: dynactin subunit 6-like [K10428]
117487863: dynactin subunit 6-like [K10428]
cenpe (117498448): centromere-associated protein E isoform X1 [K11498]
117494531: troponin C, skeletal muscle [K12042]
tnnc2 (117494532): troponin C, skeletal muscle [K12042]
117479787: troponin I, fast skeletal muscle-like [K12043]
tnnt2e (117483313): troponin T, cardiac muscle [K12045]
tnnt2c (117485012): troponin T, cardiac muscle [K12045]
117489693: troponin T, cardiac muscle [K12045]
tnnt2a (117494079): troponin T, cardiac muscle [K12045]
tnnt2d (117494961): troponin T, cardiac muscle [K12045]
117498792: actin-85C-like isoform X1 [K12313]
acta1b (117471414): actin alpha 1, skeletal muscle b [K12314]
acta1a (117481867): actin alpha 1, skeletal muscle a [K12314]
117482590: actin, alpha cardiac muscle [K12314]
actc1a (117486988): actin, alpha cardiac muscle 1a [K12314]
myo10l1 (117477235): myosin X [K12559]
myo10l3 (117485682): myosin X [K12559]
myo10 (117487433): myosin X [K12559]
117487458: myosin X [K12559]
myl13 (117488793): myosin light chain 3 [K12749]
117476329: myosin light chain 4 [K12750]
myl6 (117489823): myosin light polypeptide 6 [K12751]
zgc:153867 (117494225): myosin light polypeptide 6 isoform X1 [K12751]
myl7 (117472660): myosin regulatory light chain 2, atrial isoform [K12754]
myl9b (117486518): myosin regulatory light polypeptide 9b [K12755]
117482537: myosin regulatory light chain 2, smooth muscle minor isoform isoform X1 [K12757]
myl12.1 (117495185): myosin, light chain 12, genome duplicate 1 [K12757]
mylpfb (117474089): myosin light chain, phosphorylatable, fast skeletal muscle b [K12758]
mylpfa (117492766): myosin light chain, phosphorylatable, fast skeletal muscle a [K12758]
117493833: stAR-related lipid transfer protein 9-like [K16491]
hook3 (117476482): protein Hook homolog 3 isoform X1 [K16536]
actr1 (117482614): actin related protein 1, centractin [K16575]
actr10 (117498547): actin-related protein 10 [K16576]
si:ch211-235m3.5 (117470505): BICD family-like cargo adapter 1 [K16756]
bicdl1 (117484810): BICD family-like cargo adapter 1 [K16756]
bicdl2 (117490133): BICD family-like cargo adapter 2 isoform X1 [K16756]
117471167: kinesin-like protein KIF23 isoform X1 [K17387]
kif23 (117491791): kinesin-like protein KIF23 isoform X1 [K17387]
myo16 (117481435): myosin XVI [K17481]
117484080: myosin heavy chain 6/7 [K17751]
myh6 (117489847): myosin heavy chain 6/7 [K17751]
kif13ba (117471633): kinesin family member 13 [K17914]
kif13a (117480599): kinesin family member 13 [K17914]
117498575: kinesin family member 13 [K17914]
kif14 (117495557): kinesin family member 14 [K17915]
kif16ba (117481717): kinesin family member 16B [K17916]
kif16bb (117499711): kinesin family member 16B [K17916]
kif25 (117492665): kinesin family member 25 [K18627]
kif7 (117471808): kinesin family member 7 [K18806]
kif3b (117492356): kinesin-like protein KIF3B [K20196]
kif17 (117489312): kinesin-like protein KIF17 isoform X1 [K20198]
117488438: unconventional myosin-VIIa-like isoform X1 [K21868]
myo7ba (117491072): LOW QUALITY PROTEIN: unconventional myosin-VIIa [K21868]
kif21b (117486507): kinesin-like protein KIF21B isoform X1 [K24185]
kif21a (117497261): kinesin-like protein KIF21A isoform X1 [K24185]
117472865: kinesin family member 27 [K24186]
dnai3 (117495689): WD repeat-containing protein 63 [K24722]
wdr78 (117497291): WD repeat-containing protein 78 [K24723]
117473437: kinesin-associated protein 3-like [K25388]
kifap3a (117495787): kinesin-associated protein 3a [K25388]
tctex1d1 (117488823): tctex1 domain-containing protein 1 [K25421]
117468793: myosin XIX [K25838]
kif19 (117473314): kinesin family member 19 [K26157]

The pathway described above: Motor proteins - Trematomus bernacchii (emerald rockcod)
KEGG pathway tben04814
Class: Cellular Processes > Cell motility
